L-leucine biosynthesis in Paenibacillus flagellatus

Class: Amino-acid biosynthesis. Proteins placed by automatic annotation (unreviewed entries).

Sub-pathway: L-leucine from 3-methyl-2-oxobutanoate
Step 1 of 4: 2-isopropylmalate synthase (EC 2.3.3.13). Genes: leuA (DLM86_18690, A0A2V5K1K9)
  3-methyl-2-oxobutanoate + acetyl-CoA + H2O = (2S)-2-isopropylmalate + CoA + H(+) [RHEA:21524]
Step 2 of 4: 3-isopropylmalate dehydratase (EC 4.2.1.33). Genes: leuD (DLM86_09830, A0A2V5K7P6), leuC (DLM86_09835, A0A2V5KAF7)
  (2R,3S)-3-isopropylmalate = (2S)-2-isopropylmalate [RHEA:32287]
Step 3 of 4: 3-isopropylmalate dehydrogenase (EC 1.1.1.85). Genes: leuB (DLM86_18710, A0A2V5K325)
  (2R,3S)-3-isopropylmalate + NAD(+) = 4-methyl-2-oxopentanoate + CO2 + NADH [RHEA:32271]
Step 4 of 4: branched-chain-amino-acid transaminase (EC 2.6.1.42). Genes: ilvE (DLM86_16075, A0A2V5K6C3)
  L-leucine + 2-oxoglutarate = 4-methyl-2-oxopentanoate + L-glutamate [RHEA:18321]
  L-valine + 2-oxoglutarate = 3-methyl-2-oxobutanoate + L-glutamate [RHEA:24813]
  L-isoleucine + 2-oxoglutarate = (S)-3-methyl-2-oxopentanoate + L-glutamate [RHEA:24801]

Not placed at a step:
Other members. Genes: DLM86_18080 (A0A2V5K138)
